Organism: Prunus persica
Source: PlantRegMap
Method: promoter scan with the factor's binding motif, no further support

Genes with the motif in their promoter (967):
Prupe.7G243100, Prupe.4G201000, Prupe.1G213400, Prupe.1G130200, Prupe.4G273500, Prupe.2G073500, Prupe.6G169600, Prupe.2G147700, Prupe.4G268200, Prupe.2G241000, Prupe.8G086400, Prupe.1G083300, Prupe.2G236600, Prupe.2G050500, Prupe.1G586900, Prupe.5G186600, Prupe.1G558100, Prupe.7G140000, Prupe.1G578700, Prupe.8G065800, Prupe.1G336700, Prupe.2G033600, Prupe.7G087800, Prupe.8G124500, Prupe.2G083400,
Prupe.8G083400, Prupe.3G292600, Prupe.8G125000, Prupe.2G328000, Prupe.3G201100, Prupe.6G301700, Prupe.6G314100, Prupe.3G230500, Prupe.3G296700, Prupe.6G173400, Prupe.6G256800, Prupe.3G067700, Prupe.1G509200, Prupe.6G244800, Prupe.7G009900, Prupe.1G442700, Prupe.1G086200, Prupe.7G105500, Prupe.4G165200, Prupe.2G206400, Prupe.5G042300, Prupe.1G207800, Prupe.1G301000, Prupe.2G299000, Prupe.7G266300,
Prupe.3G009400, Prupe.1G193100, Prupe.7G193900, Prupe.6G322200, Prupe.7G202400, Prupe.1G320500, Prupe.6G153000, Prupe.1G187700, Prupe.2G298700, Prupe.6G116000, Prupe.6G207600, Prupe.6G172900, Prupe.4G205000, Prupe.3G066400, Prupe.6G313800, Prupe.5G179500, Prupe.2G300600, Prupe.7G115900, Prupe.6G173600, Prupe.1G136800, Prupe.3G015700, Prupe.7G232100, Prupe.5G135300, Prupe.1G233900, Prupe.8G001900,
Prupe.1G069400, Prupe.6G276500, Prupe.3G069500, Prupe.6G163200, Prupe.7G023500, Prupe.5G011600, Prupe.3G006900, Prupe.5G072900, Prupe.4G053500, Prupe.1G281900, Prupe.1G251900, Prupe.6G158500, Prupe.8G199600, Prupe.3G230600, Prupe.1G340700, Prupe.7G255500, Prupe.3G027200, Prupe.1G317800, Prupe.5G017300, Prupe.5G163300, Prupe.2G276900, Prupe.6G265800, Prupe.4G102400, Prupe.4G152700, Prupe.2G194200,
Prupe.7G089300, Prupe.6G171900, Prupe.7G248700, Prupe.5G173500, Prupe.1G252800, Prupe.7G178100, Prupe.8G156000, Prupe.1G412400, Prupe.2G298900, Prupe.3G311700, Prupe.1G540000, Prupe.6G299500, Prupe.4G155000, Prupe.2G136200, Prupe.8G242100, Prupe.2G326300, Prupe.5G202500, Prupe.4G136400, Prupe.3G119500, Prupe.5G018700, Prupe.8G144500, Prupe.1G174300, Prupe.8G251800, Prupe.6G319400, Prupe.8G046200,
Prupe.8G127900, Prupe.7G024900, Prupe.8G038200, Prupe.5G039400, Prupe.6G178800, Prupe.4G057600, Prupe.2G070400, Prupe.1G570400, Prupe.8G106000, Prupe.5G064500, Prupe.6G155000, Prupe.3G149100, Prupe.3G146300, Prupe.3G144700, Prupe.3G287500, Prupe.6G033800, Prupe.1G521400, Prupe.1G276600, Prupe.1G459100, Prupe.8G030100, Prupe.5G119100, Prupe.6G093400, Prupe.1G336600, Prupe.6G098700, Prupe.2G170900,
Prupe.1G372200, Prupe.1G142700, Prupe.2G280800, Prupe.3G181600, Prupe.8G226200, Prupe.1G434400, Prupe.7G058100, Prupe.3G103700, Prupe.1G464100, Prupe.4G180200, Prupe.8G269500, Prupe.1G075200, Prupe.4G106000, Prupe.6G247600, Prupe.3G155800, Prupe.8G084300, Prupe.2G081900, Prupe.2G101900, Prupe.5G014500, Prupe.1G032700, Prupe.5G067800, Prupe.7G029000, Prupe.7G142500, Prupe.5G045500, Prupe.6G187400,
Prupe.6G119800, Prupe.7G068000, Prupe.1G468100, Prupe.5G178200, Prupe.2G250300, Prupe.6G324100, Prupe.8G267300, Prupe.2G233800, Prupe.5G188300, Prupe.7G228500, Prupe.2G244500, Prupe.8G004200, Prupe.2G041400, Prupe.1G009000, Prupe.6G146600, Prupe.1G059400, Prupe.8G157400, Prupe.2G098900, Prupe.1G299700, Prupe.4G271300, Prupe.2G008000, Prupe.2G217300, Prupe.3G267700, Prupe.7G048700, Prupe.8G265700,
Prupe.7G200900, Prupe.7G235900, Prupe.2G094100, Prupe.5G212300, Prupe.1G446700, Prupe.1G083000, Prupe.6G176700, Prupe.1G424400, Prupe.6G337500, Prupe.6G282200, Prupe.2G077600, Prupe.2G057600, Prupe.1G405200, Prupe.1G408600, Prupe.5G022200, Prupe.7G146100, Prupe.2G297700, Prupe.7G164800, Prupe.1G548500, Prupe.6G192400, Prupe.8G091000, Prupe.7G006900, Prupe.2G327900, Prupe.2G239900, Prupe.1G168000,
Prupe.7G179600, Prupe.6G018600, Prupe.1G153400, Prupe.1G033000, Prupe.1G147300, Prupe.4G236400, Prupe.8G173700, Prupe.6G183800, Prupe.1G077600, Prupe.6G137300, Prupe.4G189500, Prupe.3G042800, Prupe.2G269300, Prupe.3G184100, Prupe.2G174600, Prupe.6G255500, Prupe.1G088900, Prupe.1G052000, Prupe.4G087600, Prupe.7G005100, Prupe.8G147100, Prupe.4G138800, Prupe.1G179900, Prupe.1G049300, Prupe.7G139800,
Prupe.1G462300, Prupe.5G167500, Prupe.2G076600, Prupe.3G045100, Prupe.6G301600, Prupe.1G319500, Prupe.3G224800, Prupe.4G171900, Prupe.4G157900, Prupe.3G099400, Prupe.8G064400, Prupe.3G213800, Prupe.5G074800, Prupe.8G030300, Prupe.8G193700, Prupe.1G481000, Prupe.3G042300, Prupe.3G191200, Prupe.1G026800, Prupe.3G003100, Prupe.2G149700, Prupe.7G141300, Prupe.2G103200, Prupe.2G215000, Prupe.8G223800,
Prupe.5G102800, Prupe.7G105700, Prupe.2G066200, Prupe.3G152100, Prupe.1G165200, Prupe.7G202700, Prupe.1G280300, Prupe.2G227700, Prupe.3G085700, Prupe.1G440500, Prupe.6G140700, Prupe.2G007900, Prupe.1G147700, Prupe.8G158600, Prupe.7G259400, Prupe.1G369600, Prupe.1G119300, Prupe.1G538600, Prupe.2G048900, Prupe.1G292200, Prupe.8G244300, Prupe.8G060600, Prupe.6G130700, Prupe.6G064600, Prupe.1G330000,
Prupe.3G139900, Prupe.1G050300, Prupe.2G035000, Prupe.1G136700, Prupe.1G369500, Prupe.4G057700, Prupe.4G151700, Prupe.8G241600, Prupe.1G116900, Prupe.6G027200, Prupe.8G038000, Prupe.6G059900, Prupe.3G130400, Prupe.1G266300, Prupe.2G217200, Prupe.6G133900, Prupe.2G301300, Prupe.6G122500, Prupe.4G059200, Prupe.1G500100, Prupe.4G252500, Prupe.3G148100, Prupe.5G045200, Prupe.7G133300, Prupe.8G207000,
Prupe.8G057900, Prupe.6G361700, Prupe.1G396100, Prupe.2G227900, Prupe.1G303100, Prupe.3G209300, Prupe.3G249900, Prupe.2G066000, Prupe.5G241800, Prupe.7G244600, Prupe.2G305100, Prupe.1G526700, Prupe.2G031300, Prupe.1G069800, Prupe.3G066700, Prupe.2G151100, Prupe.5G055500, Prupe.7G082300, Prupe.6G070000, Prupe.3G204300, Prupe.8G050800, Prupe.3G284500, Prupe.5G196000, Prupe.5G130300, Prupe.6G157800,
Prupe.8G034800, Prupe.1G249000, Prupe.2G114500, Prupe.5G193400, Prupe.3G275000, Prupe.I005200, Prupe.7G092100, Prupe.1G566000, Prupe.1G311100, Prupe.8G061300, Prupe.5G072100, Prupe.8G003500, Prupe.1G201200, Prupe.3G262800, Prupe.3G036400, Prupe.1G464900, Prupe.6G324600, Prupe.7G188100, Prupe.1G279800, Prupe.8G067100, Prupe.4G075900, Prupe.2G211100, Prupe.3G218400, Prupe.1G022500, Prupe.1G068500,
Prupe.6G001900, Prupe.6G081000, Prupe.1G236400, Prupe.7G203000, Prupe.1G252700, Prupe.7G032700, Prupe.4G233900, Prupe.6G037400, Prupe.3G034300, Prupe.6G351100, Prupe.8G169000, Prupe.3G059400, Prupe.7G022200, Prupe.6G077600, Prupe.7G245600, Prupe.5G024700, Prupe.6G360300, Prupe.6G113700, Prupe.1G024900, Prupe.1G301200, Prupe.1G094400, Prupe.6G022900, Prupe.1G097500, Prupe.1G570900, Prupe.4G030500,
Prupe.2G217100, Prupe.8G073200, Prupe.4G190800, Prupe.1G334400, Prupe.4G217300, Prupe.7G081100, Prupe.1G182300, Prupe.2G059800, Prupe.5G033800, Prupe.3G132800, Prupe.6G149000, Prupe.1G007200, Prupe.7G092800, Prupe.5G244000, Prupe.4G248000, Prupe.4G127200, Prupe.1G341300, Prupe.5G038500, Prupe.7G241900, Prupe.5G212400, Prupe.3G279300, Prupe.4G110200, Prupe.7G099500, Prupe.1G568800, Prupe.5G176200,
Prupe.4G226000, Prupe.3G102100, Prupe.2G232500, Prupe.5G145100, Prupe.3G246100, Prupe.7G177900, Prupe.5G008700, Prupe.6G348200, Prupe.1G009500, Prupe.2G214400, Prupe.7G240300, Prupe.4G279300, Prupe.8G003600, Prupe.1G410400, Prupe.1G527400, Prupe.6G187100, Prupe.1G264300, Prupe.2G245200, Prupe.3G294300, Prupe.7G204200, Prupe.2G147500, Prupe.1G103600, Prupe.1G455000, Prupe.2G168400, Prupe.3G151800,
Prupe.3G233100, Prupe.1G417400, Prupe.6G226800, Prupe.1G185500, Prupe.1G231200, Prupe.5G187700, Prupe.1G385500, Prupe.8G120800, Prupe.4G160600, Prupe.3G092600, Prupe.1G033200, Prupe.1G210600, Prupe.1G034900, Prupe.5G029500, Prupe.6G244200, Prupe.2G020500, Prupe.7G128600, Prupe.1G160200, Prupe.6G363300, Prupe.6G066700, Prupe.4G102300, Prupe.5G119200, Prupe.6G314700, Prupe.8G050400, Prupe.4G262600,
Prupe.1G423700, Prupe.6G213700, Prupe.6G023400, Prupe.6G327800, Prupe.1G192500, Prupe.7G200200, Prupe.2G010900, Prupe.7G249100, Prupe.6G298400, Prupe.8G054400, Prupe.4G120800, Prupe.1G339800, Prupe.3G029800, Prupe.1G058300, Prupe.1G026700, Prupe.1G033800, Prupe.3G145900, Prupe.6G335700, Prupe.4G215500, Prupe.5G053400, Prupe.6G071800, Prupe.7G107100, Prupe.2G214300, Prupe.1G523800, Prupe.1G264100,
Prupe.1G084500, Prupe.6G131000, Prupe.6G322500, Prupe.1G551300, Prupe.1G570200, Prupe.1G061000, Prupe.8G043000, Prupe.8G075200, Prupe.5G061100, Prupe.7G032100, Prupe.5G176300, Prupe.3G037300, Prupe.2G149500, Prupe.1G372300, Prupe.7G227100, Prupe.1G430000, Prupe.4G226200, Prupe.1G025000, Prupe.1G326200, Prupe.1G559000, Prupe.5G162200, Prupe.2G301600, Prupe.1G224100, Prupe.1G331000, Prupe.1G408500,
Prupe.2G275400, Prupe.8G260200, Prupe.6G330400, Prupe.1G042300, Prupe.8G044100, Prupe.3G284100, Prupe.5G219000, Prupe.2G191900, Prupe.8G162300, Prupe.4G080200, Prupe.1G329400, Prupe.1G423500, Prupe.8G208300, Prupe.1G145800, Prupe.1G494500, Prupe.6G276400, Prupe.6G036200, Prupe.4G221200, Prupe.4G068600, Prupe.2G147600, Prupe.1G122800, Prupe.7G139900, Prupe.1G338300, Prupe.1G269000, Prupe.2G284900,
Prupe.5G055100, Prupe.4G042000, Prupe.5G225100, Prupe.8G198200, Prupe.4G067600, Prupe.7G156800, Prupe.8G241500, Prupe.8G239900, Prupe.4G016800, Prupe.8G226300, Prupe.1G510600, Prupe.8G084200, Prupe.7G018100, Prupe.1G266700, Prupe.8G236700, Prupe.6G292000, Prupe.3G123700, Prupe.8G228600, Prupe.3G017900, Prupe.8G233900, Prupe.1G349400, Prupe.1G074100, Prupe.8G040800, Prupe.6G044800, Prupe.3G303300,
Prupe.3G026600, Prupe.8G087500, Prupe.8G048900, Prupe.6G202500, Prupe.3G054900, Prupe.4G275000, Prupe.5G015500, Prupe.7G160700, Prupe.7G122600, Prupe.7G002100, Prupe.1G135100, Prupe.1G040000, Prupe.5G098100, Prupe.1G148000, Prupe.6G287700, Prupe.1G508100, Prupe.2G176100, Prupe.3G218300, Prupe.6G146900, Prupe.6G224200, Prupe.1G159300, Prupe.4G283800, Prupe.1G240600, Prupe.8G004300, Prupe.8G008000,
Prupe.2G257100, Prupe.5G067600, Prupe.3G154300, Prupe.7G163300, Prupe.2G234100, Prupe.5G214800, Prupe.5G173700, Prupe.7G182700, Prupe.6G012800, Prupe.4G282700, Prupe.2G189800, Prupe.2G207100, Prupe.6G093000, Prupe.3G243400, Prupe.2G233900, Prupe.2G288000, Prupe.2G098600, Prupe.3G295600, Prupe.2G196900, Prupe.8G252400, Prupe.1G396200, Prupe.1G535100, Prupe.3G164800, Prupe.1G504600, Prupe.1G453000,
Prupe.7G179500, Prupe.7G175600, Prupe.4G148900, Prupe.6G141700, Prupe.3G313800, Prupe.1G067600, Prupe.1G081900, Prupe.1G166000, Prupe.2G027500, Prupe.1G494300, Prupe.2G301200, Prupe.8G162400, Prupe.3G095100, Prupe.4G260300, Prupe.1G512400, Prupe.4G269900, Prupe.2G299500, Prupe.7G059600, Prupe.1G390400, Prupe.6G334000, Prupe.6G194700, Prupe.3G089300, Prupe.3G109500, Prupe.3G275100, Prupe.4G275400,
Prupe.7G007000, Prupe.1G221000, Prupe.6G277500, Prupe.5G186200, Prupe.1G353100, Prupe.1G380900, Prupe.3G004400, Prupe.4G021900, Prupe.5G158900, Prupe.7G260500, Prupe.2G218400, Prupe.1G188300, Prupe.1G296700, Prupe.1G425900, Prupe.2G305900, Prupe.6G029600, Prupe.5G095000, Prupe.3G166200, Prupe.5G167300, Prupe.6G239500, Prupe.3G252800, Prupe.8G129300, Prupe.1G354700, Prupe.3G154600, Prupe.4G003800,
Prupe.3G166800, Prupe.3G299200, Prupe.4G047100, Prupe.2G061000, Prupe.2G320400, Prupe.3G192200, Prupe.7G243300, Prupe.3G123300, Prupe.6G057100, Prupe.3G099500, Prupe.1G424200, Prupe.4G003200, Prupe.6G324400, Prupe.3G292800, Prupe.4G248900, Prupe.7G158500, Prupe.3G148700, Prupe.1G057400, Prupe.7G133700, Prupe.6G352700, Prupe.8G066000, Prupe.3G102600, Prupe.1G556400, Prupe.1G313500, Prupe.1G240400,
Prupe.1G432400, Prupe.1G343900, Prupe.1G545600, Prupe.4G053100, Prupe.6G319600, Prupe.4G101100, Prupe.6G226400, Prupe.8G133300, Prupe.1G191900, Prupe.1G293900, Prupe.7G047400, Prupe.4G059300, Prupe.1G013200, Prupe.2G083600, Prupe.4G250600, Prupe.8G155300, Prupe.6G117100, Prupe.1G081400, Prupe.6G344900, Prupe.2G160600, Prupe.3G225100, Prupe.4G014900, Prupe.2G270300, Prupe.2G254300, Prupe.1G082600,
Prupe.5G213100, Prupe.4G282400, Prupe.1G558800, Prupe.1G435000, Prupe.1G569400, Prupe.1G336200, Prupe.5G223600, Prupe.6G121100, Prupe.2G292100, Prupe.1G425200, Prupe.6G255100, Prupe.4G208700, Prupe.1G270300, Prupe.7G118600, Prupe.1G536000, Prupe.5G198600, Prupe.1G503000, Prupe.2G180800, Prupe.6G061700, Prupe.3G192400, Prupe.1G431500, Prupe.1G376600, Prupe.7G270200, Prupe.5G036400, Prupe.1G363900,
Prupe.7G250700, Prupe.1G063900, Prupe.6G296100, Prupe.4G089900, Prupe.7G019600, Prupe.1G089400, Prupe.8G009700, Prupe.1G434300, Prupe.7G221000, Prupe.5G213700, Prupe.4G176500, Prupe.5G169700, Prupe.1G274700, Prupe.8G201900, Prupe.3G138900, Prupe.1G024400, Prupe.6G029200, Prupe.1G243100, Prupe.2G247500, Prupe.2G128700, Prupe.1G530700, Prupe.4G165700, Prupe.2G193000, Prupe.4G197300, Prupe.3G013700,
Prupe.2G271000, Prupe.6G067200, Prupe.2G134700, Prupe.2G320300, Prupe.1G434800, Prupe.4G108000, Prupe.8G264300, Prupe.4G025700, Prupe.6G359400, Prupe.6G072300, Prupe.3G077400, Prupe.5G025700, Prupe.6G095900, Prupe.2G241600, Prupe.7G032800, Prupe.2G080600, Prupe.7G145300, Prupe.2G016800, Prupe.3G151400, Prupe.6G196000, Prupe.1G149100, Prupe.1G278600, Prupe.8G180800, Prupe.1G262800, Prupe.8G239800,
Prupe.4G174900, Prupe.1G327100, Prupe.8G049900, Prupe.8G261400, Prupe.1G573900, Prupe.1G309500, Prupe.2G139100, Prupe.2G053700, Prupe.7G049500, Prupe.6G207900, Prupe.2G289500, Prupe.1G167900, Prupe.1G070500, Prupe.8G129800, Prupe.6G334700, Prupe.3G262700, Prupe.6G204300, Prupe.4G226300, Prupe.1G335100, Prupe.2G310200, Prupe.1G432300, Prupe.1G388700, Prupe.4G078700, Prupe.1G126100, Prupe.2G172300,
Prupe.6G039300, Prupe.7G250000, Prupe.6G333200, Prupe.6G077000, Prupe.7G175000, Prupe.6G078700, Prupe.1G428200, Prupe.1G353200, Prupe.7G185500, Prupe.1G315400, Prupe.4G235600, Prupe.2G265700, Prupe.7G264800, Prupe.2G073000, Prupe.2G328900, Prupe.2G312300, Prupe.1G390300, Prupe.7G215100, Prupe.3G308300, Prupe.1G568900, Prupe.5G209900, Prupe.1G081100, Prupe.1G565100, Prupe.5G159600, Prupe.6G361900,
Prupe.5G197100, Prupe.2G096900, Prupe.7G130700, Prupe.1G309400, Prupe.8G065600, Prupe.2G306200, Prupe.1G557900, Prupe.6G260700, Prupe.1G191100, Prupe.4G149700, Prupe.1G035400, Prupe.8G057200, Prupe.7G107500, Prupe.7G109900, Prupe.1G488700, Prupe.1G547600, Prupe.2G309600, Prupe.6G298900, Prupe.7G128400, Prupe.2G145200, Prupe.1G413200, Prupe.1G263800, Prupe.5G241500, Prupe.1G252100, Prupe.8G107700,
Prupe.4G016900, Prupe.6G231800, Prupe.1G129300, Prupe.8G042600, Prupe.1G389300, Prupe.5G066300, Prupe.1G167000, Prupe.1G146100, Prupe.2G208200, Prupe.4G266300, Prupe.7G105900, Prupe.4G066800, Prupe.7G093600, Prupe.3G264400, Prupe.5G005900, Prupe.5G242800, Prupe.2G170000, Prupe.4G153400, Prupe.2G247600, Prupe.5G050700, Prupe.1G066700, Prupe.1G155200, Prupe.3G105000, Prupe.7G121500, Prupe.5G030100,
Prupe.2G306300, Prupe.8G165700, Prupe.4G224700, Prupe.5G213200, Prupe.8G088700, Prupe.2G040000, Prupe.1G520100, Prupe.5G222000, Prupe.2G257000, Prupe.7G104500, Prupe.5G128600, Prupe.6G224600, Prupe.3G314400, Prupe.3G105700, Prupe.1G056900, Prupe.1G269800, Prupe.8G054700, Prupe.1G561600, Prupe.7G116600, Prupe.7G051500, Prupe.5G215400, Prupe.1G113300, Prupe.1G026400, Prupe.7G011600, Prupe.1G218700,
Prupe.4G144400, Prupe.7G001300, Prupe.1G219800, Prupe.6G307600, Prupe.1G006700, Prupe.3G284000, Prupe.6G220500, Prupe.3G110500, Prupe.4G052500, Prupe.6G094600, Prupe.I000800, Prupe.2G228800, Prupe.7G166700, Prupe.3G289000, Prupe.3G194600, Prupe.1G572500, Prupe.3G245500, Prupe.8G264800, Prupe.1G036900, Prupe.6G078300, Prupe.4G047800, Prupe.7G019500, Prupe.6G132600, Prupe.8G185100, Prupe.7G227300,
Prupe.7G088800, Prupe.1G373600, Prupe.6G006300, Prupe.1G257200, Prupe.6G277000, Prupe.6G195000, Prupe.5G173900, Prupe.8G206100, Prupe.1G034400, Prupe.1G210500, Prupe.2G040100, Prupe.3G128600, Prupe.4G080900, Prupe.7G243000, Prupe.1G350100, Prupe.6G321100, Prupe.I005700

Regulon: Prupe.1G500900 targets
